One subsystem of AGORA2 Acinetobacter baumannii LAC 4, a genome-scale metabolic model of Acinetobacter baumannii LAC 4, version 2.01: 8 reactions and 11 genes.

reaction | equation | compartment | EC | gene rule | PMID
5 carboxymethyl 2 hydroxymuconate delta isomerase | 5-Carboxymethyl-2-hydroxymuconate <-> 5-Carboxy-2-oxohept-3-enedioate | cytosol | 5.3.3.10 | RR41_RS07190 | -
phenylacetate-CoA ligase (hydroxyphenylacetate) | 4-hydroxyphenylacetate + ATP + CoA <-> AMP + 4-Hydroxyphenylacetyl-CoA + Diphosphate | cytosol | 6.2.1.- | - | -
indolepyruvate ferredoxin oxidoreductase (hydroxyphenylpyvurate) | 3-(4-hydroxyphenyl)pyruvate + CoA + Oxidized ferredoxin + H+ <-> CO2 + Reduced ferredoxin + 4-Hydroxyphenylacetyl-CoA | cytosol | 1.2.7.8 | - | -
prephenate dehydrogenase | NAD+ + Prephenate -> 3-(4-hydroxyphenyl)pyruvate + CO2 + NADH | cytosol | 1.3.1.12 | RR41_RS06215 | -
4-Hydroxyphenylpyruvate:Oxygen Oxidoreductase | 3-(4-hydroxyphenyl)pyruvate + O2 -> CO2 + homogentisate | cytosol | 1.13.11.27 | RR41_RS00325 | -
Tyrosine Transaminase | 2-Oxoglutarate + L-tyrosine <-> 3-(4-hydroxyphenyl)pyruvate + L-glutamate | cytosol | 2.6.1.1, 2.6.1.5, 2.6.1.57, 2.6.1.9 | (RR41_RS00220 or RR41_RS17885 or RR41_RS04925 or RR41_RS11360 or RR41_RS11535) or RR41_RS18495 or (unknown gene and RR41_RS15800) | -
PrephenateNADP+ oxidoreductase(decarboxylating) | NADP+ + Prephenate -> 3-(4-hydroxyphenyl)pyruvate + CO2 + NADPH | cytosol | 1.3.1.13 | RR41_RS06215 | -
Tyramine:Oxygen Oxidoreductase (Deaminating) (Flavin-Containing) (Cytosol) | H2O + O2 + Tyramine -> (4-hydroxyphenyl)acetaldehyde + Hydrogen peroxide + Ammonium | cytosol | 1.4.3.21, 1.4.3.4, 1.4.9.2, 1.4.99.4 | RR41_RS13630 | -

Genes: RR41_RS00325, RR41_RS07190, RR41_RS06215, RR41_RS13630, RR41_RS00220, RR41_RS17885, RR41_RS04925, RR41_RS11360, RR41_RS11535, RR41_RS18495, RR41_RS15800

Subsystem: Tyrosine metabolism